tetrahydrofolate biosynthesis

Organism: Zea mays P39
Source: MaizeGDB_E2P2_P39 E2P2 pathway table (computationally predicted pathway/genome database)

Identifier: PWY-6614
Synonyms: folic acid biosynthesis I; folate biosynthesis I; THF biosynthesis I
Pathway class: Folate Biosynthesis
Linked pathways: 5,6,7,8-tetrahydrofolate -> folate polyglutamylation; (7,8-dihydropterin-6-yl)methyl diphosphate -> 6-hydroxymethyl-dihydropterin diphosphate biosynthesis I; 4-aminobenzoate -> 4-aminobenzoate biosynthesis; a tetrahydrofolate -> folate polyglutamylation
Evidence in the reference record: experimental

Summary (from the reference record of this pathway):
General Background Tetrahydrofolate (vitamin B9) and its derivatives, commonly termed folates, are essential cofactors that facilitate the transfer of one-carbon units from donor molecules into important biosynthetic pathways leading to methionine, purine, and pyrimidine biosynthesis. Folates also mediate the interconversion of serine and glycine, play a role in histidine catabolism [PMID 11001804], and in plants are also involved in photorespiration, amino acid metabolism and chloroplastic protein biosynthesis [PMID 11960743] [PMID 12644692]. Folates are abundant in green leaves, and folic acid was initially isolated from a large amount (four tons) of spinach leaves. The name folate is derived from the Latin folium (leaf) [PMID 3067148]. Folates are modified by the addition of glutamate moieties conjugated one to another via a series of γ-glutamyl links to form an oligo-γ-glutamyl tail. The polyglutamylated forms are usually preferred by the enzymes that use folates since the turnover rate of those compounds is markedly increased [PMID 9190084]. In addition, in eukaryotic cells the glutamylated forms of folate facilitate the retention of the vitamin within the cell and its subcellular compartments [PMID 1916088]. The product of this pathway, tetrahydropteroyl mono-L-glutamate (tetrahydropteroylmonoglutamate, H4PteGlu1, THF), is merely the parent structure of this large family of coenzymes. Members of the family differ in the oxidation state of the pteridine ring, the character of the one-carbon substituent at the N5 and N10 positions (see folate transformations I), and the number of conjugated glutamate residues (see folate polyglutamylation). About This Pathway This pathway for the de novo biosynthesis of folates is found in bacteria, fungi, and plants. Folates are tripartite molecules and are made up of a pterin, 4-aminobenzoate and L-glutamate moieties. The first two are synthesized from GTP and chorismate, respectively (see pathway 6-hydroxymethyl-dihydropterin diphosphate biosynthesis I for the biosynthesis of the former). The consecutive action of the FolK, FolP, FolC, and FolA enzymes finally produces the final product, tetrahydropteroyl mono-L-glutamate [PMID 12039964]. In plants the pterin moiety is formed from GTP in the cytosol, which couples to pABA (synthesized in plastids) in mitochondria followed by subsequent glutamylation and reduction steps which may take place in cytosol, mitochondria and plastids [PMID 11960743, 11752472]. The recent discovery that folylpolyglutamate synthases are present in cytosol, mitochondria and plastids with each of them encoded by a different gene in Arabidopsis thaliana [PMID 11752472] points to the fact that at least parts of the pathway can be carried out independently in those compartments. In addition to the de novo pathway, many organisms also possess salvage pathways that are used to re-synthesize tetrahydrofolate from breakdown products of folates in the cell, such as 5 or 10-formyl-tetrahydrofolate. About Folates In Animals While plants and many microorganisms can synthesize folate coenzymes by the de novo synthesis pathway, vertebrates are absolutely dependent on nutritional sources, making folate a vitamin. Food folates exist mainly as N5-methyl-tetrahydropteroyl mono-L-glutamate (5-methyl-H4PteGlun) and 10-formyl-tetrahydrofolate mono-L-glutamate (formyl-H4PteGlun) [PMID 405403]. Polyglutamyl folates are hydrolyzed to folylmonoglutamates by γ-glutamyl hydrolase, and metabolized within the enterocyte into 5-methyl-H4PteGlu1. This monoglutamyl folate coenzyme is the plasma form of the vitamin [PMID 13906633, 2736319], and is transported to peripheral tissues where it is demethylated by the vitamin B12-dependent folylpolyglutamate γ-glutamyl hydrolase to monoglutamyl tetrahydrofolate (H4PteGlu1). Insufficient supply of the vitamin in vertebrates leads to anemia in adults, and has been shown to cause neural tube malformation in human embryos [PMID 11744531]. In addition, folate defficiency has been linked to a number of other birth defects, several types of cancer, dementia, affective disorders, Down's syndrom, and serious conditions affecting pregnancy outcome (for a review, see [PMID 11001804]).

Steps:
1. (7,8-dihydropterin-6-yl)methyl diphosphate + 4-aminobenzoate => 7,8-dihydropteroate + diphosphate (EC 2.5.1.15; H2PTEROATESYNTH-RXN)
   enzyme: dihydropteroate synthase, encoded by Zm00040ab340710
2. L-glutamate + 7,8-dihydropteroate + ATP => H+ + 7,8-dihydrofolate monoglutamate + phosphate + ADP (EC 6.3.2.12; DIHYDROFOLATESYNTH-RXN)
   enzyme: dihydrofolate synthase, encoded by Zm00040ab146970, Zm00040ab436160, Zm00040ab436200
3. a 7,8-dihydrofolate + NADPH + H+ => a tetrahydrofolate + NADP+ (EC 1.5.1.3; DIHYDROFOLATEREDUCT-RXN)
   enzyme: dihydrofolate reductase, encoded by Zm00040ab028830, Zm00040ab087020, Zm00040ab119050, Zm00040ab120020, Zm00040ab180700, Zm00040ab191730, Zm00040ab352610

Genes (11): Zm00040ab340710, Zm00040ab146970, Zm00040ab436160, Zm00040ab436200, Zm00040ab028830, Zm00040ab087020, Zm00040ab119050, Zm00040ab120020, Zm00040ab180700, Zm00040ab191730, Zm00040ab352610
